Protein lipoylation via exogenous pathway in Folsomia candida

Class: Protein modification. Proteins placed by automatic annotation (unreviewed entries).

Other members. Genes: Fcan01_08409 (A0A226ELD5)
